Organism: Cellulosimicrobium funkei. Proteins placed by automatic annotation (unreviewed entries).

Sub-pathway: chorismate from D-erythrose 4-phosphate and phosphoenolpyruvate
Step 1 of 7: 3-deoxy-7-phosphoheptulonate synthase (EC 2.5.1.54). Genes: SAMN05518682_1619 (A0A1N6QKB9), SAMN05518682_1715 (A0A1N6R5X1)
  D-erythrose 4-phosphate + phosphoenolpyruvate + H2O = 7-phospho-2-dehydro-3-deoxy-D-arabino-heptonate + phosphate [RHEA:14717]
Step 2 of 7: 3-dehydroquinate synthase (EC 4.2.3.4). Genes: aroB (SAMN05518682_2118, A0A1N6RUA3)
  7-phospho-2-dehydro-3-deoxy-D-arabino-heptonate = 3-dehydroquinate + phosphate [RHEA:21968]
Step 3 of 7: 3-dehydroquinate dehydratase (EC 4.2.1.10). Genes: aroQ (SAMN05518682_2116, A0A1N6RU98)
  3-dehydroquinate = 3-dehydroshikimate + H2O [RHEA:21096]
Step 5 of 7: shikimate kinase (EC 2.7.1.71). Genes: aroK (SAMN05518682_2119, A0A1N6RUC0)
  shikimate + ATP = 3-phosphoshikimate + ADP + H(+) [RHEA:13121]
Step 6 of 7: 3-phosphoshikimate 1-carboxyvinyltransferase (EC 2.5.1.19). Genes: aroA (SAMN05518682_3220, A0A1N6UKZ2)
  3-phosphoshikimate + phosphoenolpyruvate = 5-O-(1-carboxyvinyl)-3-phosphoshikimate + phosphate [RHEA:21256]
Step 7 of 7: chorismate synthase (EC 4.2.3.5). Genes: aroC (SAMN05518682_2120, A0A1N6RUJ2)
  5-O-(1-carboxyvinyl)-3-phosphoshikimate = chorismate + phosphate [RHEA:21020]

Pathway: chorismate biosynthesis (metabolic intermediate biosynthesis) in Cellulosimicrobium funkei.
